# Vesicle trafficking > post-Golgi trafficking > clathrin coated vesicle (CCV) machinery > AP-5 cargo adaptor complex > large subunit zeta (AP5Z)

Organism: Lolium perenne
Source: MapMan bin assignment (PLAZA 5.0)

Genes assigned to this bin (1):
- V3.Lp_chr2_0G21606

Identifier: 22.3.1.6.1
Parent bin: Vesicle trafficking > post-Golgi trafficking > clathrin coated vesicle (CCV) machinery > AP-5 cargo adaptor complex
